IMP biosynthesis via de novo pathway in Solimonas fluminis

Class: Purine metabolism. Proteins placed by automatic annotation (unreviewed entries).

Sub-pathway: IMP from 5-formamido-1-(5-phospho-D-ribosyl)imidazole-4-carboxamide
Step 1 of 1: IMP cyclohydrolase (EC 3.5.4.10); phosphoribosylaminoimidazolecarboxamide formyltransferase (EC 2.1.2.3). Genes: purH (C3942_08010, A0A2S5TIB9)
  IMP + H2O = 5-formamido-1-(5-phospho-D-ribosyl)imidazole-4-carboxamide [RHEA:18445]
  (6R)-10-formyltetrahydrofolate + 5-amino-1-(5-phospho-beta-D-ribosyl)imidazole-4-carboxamide = 5-formamido-1-(5-phospho-D-ribosyl)imidazole-4-carboxamide + (6S)-5,6,7,8-tetrahydrofolate [RHEA:22192]

Sub-pathway: N(1)-(5-phospho-D-ribosyl)glycinamide from 5-phospho-alpha-D-ribose 1-diphosphate
Step 1 of 2: amidophosphoribosyltransferase (EC 2.4.2.14). Genes: purF (C3942_16500, A0A2S5TCH6)
  5-phospho-beta-D-ribosylamine + L-glutamate + diphosphate = 5-phospho-alpha-D-ribose 1-diphosphate + L-glutamine + H2O [RHEA:14905]
Step 2 of 2: phosphoribosylamine--glycine ligase (EC 6.3.4.13). Genes: purD (C3942_10960, A0A2S5TGD4)
  5-phospho-beta-D-ribosylamine + glycine + ATP = N(1)-(5-phospho-beta-D-ribosyl)glycinamide + ADP + phosphate + H(+) [RHEA:17453]

Sub-pathway: N(2)-formyl-N(1)-(5-phospho-D-ribosyl)glycinamide from N(1)-(5-phospho-D-ribosyl)glycinamide (10-formyl THF route)
Step 1 of 1: phosphoribosylglycinamide formyltransferase 1 (EC 2.1.2.2). Genes: purN (C3942_11890, A0A2S5TET4)
  N(1)-(5-phospho-beta-D-ribosyl)glycinamide + (6R)-10-formyltetrahydrofolate = N(2)-formyl-N(1)-(5-phospho-beta-D-ribosyl)glycinamide + (6S)-5,6,7,8-tetrahydrofolate + H(+) [RHEA:15053]

Sub-pathway: N(2)-formyl-N(1)-(5-phospho-D-ribosyl)glycinamide from N(1)-(5-phospho-D-ribosyl)glycinamide (formate route)
Step 1 of 1: phosphoribosylglycinamide formyltransferase 2 (EC 6.3.1.21). Genes: purT (C3942_04100, A0A2S5TIS4)
  N(1)-(5-phospho-beta-D-ribosyl)glycinamide + formate + ATP = N(2)-formyl-N(1)-(5-phospho-beta-D-ribosyl)glycinamide + ADP + phosphate + H(+) [RHEA:24829]

Sub-pathway: 5-amino-1-(5-phospho-D-ribosyl)imidazole from N(2)-formyl-N(1)-(5-phospho-D-ribosyl)glycinamide
Step 1 of 2: phosphoribosylformylglycinamidine synthase (EC 6.3.5.3). Genes: purL (C3942_09405, A0A2S5TGZ7)
  N(2)-formyl-N(1)-(5-phospho-beta-D-ribosyl)glycinamide + L-glutamine + ATP + H2O = 2-formamido-N(1)-(5-O-phospho-beta-D-ribosyl)acetamidine + L-glutamate + ADP + phosphate + H(+) [RHEA:17129]
Step 2 of 2: phosphoribosylformylglycinamidine cyclo-ligase (EC 6.3.3.1). Genes: purM (C3942_11885, A0A2S5TET5)
  2-formamido-N(1)-(5-O-phospho-beta-D-ribosyl)acetamidine + ATP = 5-amino-1-(5-phospho-beta-D-ribosyl)imidazole + ADP + phosphate + H(+) [RHEA:23032]

Sub-pathway: 5-amino-1-(5-phospho-D-ribosyl)imidazole-4-carboxylate from 5-amino-1-(5-phospho-D-ribosyl)imidazole (N5-CAIR route)
Step 1 of 2: 5-(carboxyamino)imidazole ribonucleotide synthase (EC 6.3.4.18). Genes: purK (C3942_04695, A0A2S5TJ48)
  5-amino-1-(5-phospho-beta-D-ribosyl)imidazole + hydrogencarbonate + ATP = 5-carboxyamino-1-(5-phospho-D-ribosyl)imidazole + ADP + phosphate + 2 H(+) [RHEA:19317]
Step 2 of 2: 5-(carboxyamino)imidazole ribonucleotide mutase (EC 5.4.99.18). Genes: purE (C3942_04700, A0A2S5TJK1)
  5-carboxyamino-1-(5-phospho-D-ribosyl)imidazole + H(+) = 5-amino-1-(5-phospho-D-ribosyl)imidazole-4-carboxylate [RHEA:13193]

Sub-pathway: 5-amino-1-(5-phospho-D-ribosyl)imidazole-4-carboxamide from 5-amino-1-(5-phospho-D-ribosyl)imidazole-4-carboxylate
Step 1 of 2: phosphoribosylaminoimidazolesuccinocarboxamide synthase (EC 6.3.2.6). Genes: purC (C3942_03590, A0A2S5TLV8)
  5-amino-1-(5-phospho-D-ribosyl)imidazole-4-carboxylate + L-aspartate + ATP = (2S)-2-[5-amino-1-(5-phospho-beta-D-ribosyl)imidazole-4-carboxamido]succinate + ADP + phosphate + 2 H(+) [RHEA:22628]
Step 2 of 2: adenylosuccinate lyase (EC 4.3.2.2). Genes: C3942_15060 (A0A2S5TE60)
  N(6)-(1,2-dicarboxyethyl)-AMP = fumarate + AMP [RHEA:16853]
  (2S)-2-[5-amino-1-(5-phospho-beta-D-ribosyl)imidazole-4-carboxamido]succinate = 5-amino-1-(5-phospho-beta-D-ribosyl)imidazole-4-carboxamide + fumarate [RHEA:23920]

Sub-pathway: formate from 10-formyl-5,6,7,8-tetrahydrofolate
Step 1 of 1: formyltetrahydrofolate deformylase (EC 3.5.1.10). Genes: purU (C3942_06855, A0A2S5THM2)
  (6R)-10-formyltetrahydrofolate + H2O = (6S)-5,6,7,8-tetrahydrofolate + formate + H(+) [RHEA:19833]
